A KEGG organism pathway
Organism: Bacillus safensis (Prokaryotes > Bacteria > Bacilli > Bacillus)
Derived from the reference map by orthology, which does not show that the pathway is active here.

[Reaction sequence 1 (genes listed for only part of it)]
1) Triacylglycerol => 1,2-Diacyl-sn-glycerol. Triacylglycerol + H2O <=> 1,2-Diacyl-sn-glycerol + Fatty acid (R02250, EC 3.1.1.3). Catalysed by triacylglycerol lipase: BSL056_14775.
2) 1,2-Diacyl-sn-glycerol => 1-Acylglycerol. 1,2-Diacyl-sn-glycerol + H2O <=> 1-Acylglycerol + Fatty acid (R02687, EC 3.1.1.3). Catalysed by triacylglycerol lipase: BSL056_14775.
3) 1-Acylglycerol => Glycerol. Reaction R01351. No gene is listed for this step.

[Further reactions]
  1-Acyl-sn-glycerol 3-phosphate => Phosphatidate. Phosphatidate + CoA <=> 1-Acyl-sn-glycerol 3-phosphate + Acyl-CoA (R02241, EC 2.3.1.51). Catalysed by 1-acyl-sn-glycerol-3-phosphate acyltransferase: BSL056_04785, BSL056_10755.
  Glycerol => sn-Glycerol 3-phosphate. ATP + Glycerol <=> ADP + sn-Glycerol 3-phosphate (R00847, EC 2.7.1.30). Catalysed by glycerol kinase: BSL056_04670.
  Acyl phosphate + sn-Glycerol 3-phosphate => 1-Acyl-sn-glycerol 3-phosphate. Acyl phosphate + sn-Glycerol 3-phosphate <=> 1-Acyl-sn-glycerol 3-phosphate + Orthophosphate (R12241, EC 2.3.1.275). Catalysed by acyl phosphate:glycerol-3-phosphate acyltransferase: BSL056_09675.
  1,2-Diacyl-sn-glycerol => Phosphatidate. ATP + 1,2-Diacyl-sn-glycerol <=> ADP + Phosphatidate (R02240, EC 2.7.1.107). Catalysed by diacylglycerol kinase (ATP): BSL056_03420.
  1,2-Diacyl-sn-glycerol => 3-D-Glucosyl-1,2-diacylglycerol. UDP-glucose + 1,2-Diacyl-sn-glycerol <=> UDP + 3-D-Glucosyl-1,2-diacylglycerol (R02689, EC 2.4.1.315). Catalysed by processive 1,2-diacylglycerol beta-glucosyltransferase: BSL056_10820.
  3-D-Glucosyl-1,2-diacylglycerol => Diglucosyldiacylglycerol. 3-D-Glucosyl-1,2-diacylglycerol + UDP-glucose <=> Diglucosyldiacylglycerol + UDP (R04377, EC 2.4.1.315). Catalysed by processive 1,2-diacylglycerol beta-glucosyltransferase: BSL056_10820.
  Diglucosyldiacylglycerol => Glycerophosphoglycoglycerolipid. Phosphatidylglycerol + Diglucosyldiacylglycerol <=> 1,2-Diacyl-sn-glycerol + Glycerophosphoglycoglycerolipid (R05081, EC 2.7.8.20). Catalysed by lipoteichoic acid synthase: BSL056_04430, BSL056_03790, BSL056_12265, BSL056_16790.
  Digalactosyl-diacylglycerol => 1,2-Diacyl-3-beta-D-galactosyl-sn-glycerol. Digalactosyl-diacylglycerol + H2O <=> 1,2-Diacyl-3-beta-D-galactosyl-sn-glycerol + D-Galactose (R04470, EC 3.2.1.22). Catalysed by alpha-galactosidase: BSL056_09900.
  alpha-Kojibiosyldiacylglycerol => Glycerophosphoglycoglycerolipid. Phosphatidylglycerol + alpha-Kojibiosyldiacylglycerol <=> 1,2-Diacyl-sn-glycerol + Glycerophosphoglycoglycerolipid (R10849, EC 2.7.8.20). Catalysed by lipoteichoic acid synthase: BSL056_04430, BSL056_03790, BSL056_12265, BSL056_16790.
  D-Glyceraldehyde <=> D-Glycerate. D-Glyceraldehyde + NAD+ + H2O <=> D-Glycerate + NADH + H+ (R01752, EC 1.2.1.3). Catalysed by aldehyde dehydrogenase (NAD+): BSL056_10470, BSL056_18825, BSL056_10030.
  D-Glycerate => 2-Phospho-D-glycerate. D-Glycerate + ATP <=> 2-Phospho-D-glycerate + ADP (R08572, EC 2.7.1.165). Catalysed by glycerate 2-kinase: BSL056_19680.
  Glycerol <=> D-Glyceraldehyde. Glycerol + NADP+ <=> D-Glyceraldehyde + NADPH + H+ (R01041, EC 1.1.1.2). Catalysed by alcohol dehydrogenase (NADP+): BSL056_02660.
  Acyl-[acyl-carrier protein] => Acyl phosphate. Acyl-[acyl-carrier protein] + Orthophosphate <=> Acyl phosphate + Acyl-carrier protein (R12240, EC 2.3.1.274). Catalysed by phosphate acyltransferase: BSL056_07735.

The pathway described above: Glycerolipid metabolism - Bacillus safensis
KEGG pathway bsaf00561
Class: Metabolism > Lipid metabolism
